Organism: Chara braunii
Source: MapMan bin assignment (PLAZA 5.0)

NADH dehydrogenase complex (36):
CBR_g10938 CBR_g12802 CBR_g22898 CBR_g23185 CBR_g30252 CBR_g30767 CBR_g31069 CBR_g31386 CBR_g31824 CBR_g33921 CBR_g34677 CBR_g36360 CBR_g370 CBR_g37656 CBR_g38024 CBR_g39207 CBR_g39209 CBR_g39222 CBR_g40455 CBR_g41406 CBR_g41644 CBR_g4558 CBR_g4786 CBR_g49 CBR_g50091
CBR_g50946 CBR_g51533 CBR_g51941 CBR_g52287 CBR_g52457 CBR_g5630 CBR_g6354 CBR_g6679 CBR_g8350 CBR_g8533 CBR_g9031

Alternative NAD(P)H dehydrogenase activities (5):
CBR_g12201, CBR_g24160, CBR_g24162, CBR_g34649, CBR_g40095

Cytochrome c reductase complex (11):
CBR_g21065 CBR_g70555 CBR_g11002 CBR_g10999 CBR_g1035 CBR_g19567 CBR_g8907 CBR_g39080 CBR_g22269 CBR_g70554 CBR_g10998

Cytochrome c (5):
CBR_g19557, CBR_g23167, CBR_g32010, CBR_g49935, CBR_g49937

Cytochrome c oxidase complex (14):
CBR_g20997 CBR_g24146 CBR_g27938 CBR_g29697 CBR_g30236 CBR_g30759 CBR_g32315 CBR_g50834 CBR_g50891 CBR_g51986 CBR_g5756 CBR_g629 CBR_g800 CBR_g8998

ATP synthase complex (7):
CBR_g4059, CBR_g41539, CBR_g39189, CBR_g17944, CBR_g4476, CBR_g54210, CBR_g41723

MapMan bin: Cellular respiration > oxidative phosphorylation
Identifier: 2.4
Parent bin: Cellular respiration
Child terms with annotated genes: Cellular respiration > oxidative phosphorylation > NADH dehydrogenase complex (36); Cellular respiration > oxidative phosphorylation > alternative NAD(P)H dehydrogenase activities (5); Cellular respiration > oxidative phosphorylation > cytochrome c reductase complex (11); Cellular respiration > oxidative phosphorylation > cytochrome c (5); Cellular respiration > oxidative phosphorylation > cytochrome c oxidase complex (14); Cellular respiration > oxidative phosphorylation > ATP synthase complex (7)
